Metabolic network seed_Seed100226_1 of Streptomyces coelicolor (strain ATCC BAA-471 / A3(2) / M145): one group of reactions.

- Ferredoxin:NADP+ oxidoreductase (rxn05937): NADP(+) + a reduced ferredoxin [iron-sulfur] cluster <=> NADPH + an oxidized ferredoxin [iron-sulfur] cluster [cytoplasm]. Genes: peg.651

Group: Oxidoreductases: acting on iron-sulfur proteins as donors (EC 1.18)
